IMP biosynthesis via de novo pathway in Vibrio toranzoniae

Class: Purine metabolism. Proteins placed by automatic annotation (unreviewed entries).

Sub-pathway: IMP from 5-formamido-1-(5-phospho-D-ribosyl)imidazole-4-carboxamide
Step 1 of 1: IMP cyclohydrolase (EC 3.5.4.10); phosphoribosylaminoimidazolecarboxamide formyltransferase (EC 2.1.2.3). Genes: purH (APQ14_12600, A0A109D811)
  IMP + H2O = 5-formamido-1-(5-phospho-D-ribosyl)imidazole-4-carboxamide [RHEA:18445]
  (6R)-10-formyltetrahydrofolate + 5-amino-1-(5-phospho-beta-D-ribosyl)imidazole-4-carboxamide = 5-formamido-1-(5-phospho-D-ribosyl)imidazole-4-carboxamide + (6S)-5,6,7,8-tetrahydrofolate [RHEA:22192]

Sub-pathway: N(1)-(5-phospho-D-ribosyl)glycinamide from 5-phospho-alpha-D-ribose 1-diphosphate
Step 1 of 2: amidophosphoribosyltransferase (EC 2.4.2.14). Genes: purF (APQ14_02815, A0A109DAN5)
  5-phospho-beta-D-ribosylamine + L-glutamate + diphosphate = 5-phospho-alpha-D-ribose 1-diphosphate + L-glutamine + H2O [RHEA:14905]
Step 2 of 2: phosphoribosylamine--glycine ligase (EC 6.3.4.13). Genes: purD (APQ14_12605, A0A120DG42)
  5-phospho-beta-D-ribosylamine + glycine + ATP = N(1)-(5-phospho-beta-D-ribosyl)glycinamide + ADP + phosphate + H(+) [RHEA:17453]

Sub-pathway: N(2)-formyl-N(1)-(5-phospho-D-ribosyl)glycinamide from N(1)-(5-phospho-D-ribosyl)glycinamide (10-formyl THF route)
Step 1 of 1: phosphoribosylglycinamide formyltransferase 1 (EC 2.1.2.2). Genes: purN (APQ14_09060, A0A109D8Q1)
  N(1)-(5-phospho-beta-D-ribosyl)glycinamide + (6R)-10-formyltetrahydrofolate = N(2)-formyl-N(1)-(5-phospho-beta-D-ribosyl)glycinamide + (6S)-5,6,7,8-tetrahydrofolate + H(+) [RHEA:15053]

Sub-pathway: N(2)-formyl-N(1)-(5-phospho-D-ribosyl)glycinamide from N(1)-(5-phospho-D-ribosyl)glycinamide (formate route)
Step 1 of 1: phosphoribosylglycinamide formyltransferase 2 (EC 6.3.1.21). Genes: purT (APQ14_06105, A0A109D9C5)
  N(1)-(5-phospho-beta-D-ribosyl)glycinamide + formate + ATP = N(2)-formyl-N(1)-(5-phospho-beta-D-ribosyl)glycinamide + ADP + phosphate + H(+) [RHEA:24829]

Sub-pathway: 5-amino-1-(5-phospho-D-ribosyl)imidazole from N(2)-formyl-N(1)-(5-phospho-D-ribosyl)glycinamide
Step 1 of 2: phosphoribosylformylglycinamidine synthase (EC 6.3.5.3). Genes: purL (APQ14_10195, A0A109D8C1)
  N(2)-formyl-N(1)-(5-phospho-beta-D-ribosyl)glycinamide + L-glutamine + ATP + H2O = 2-formamido-N(1)-(5-O-phospho-beta-D-ribosyl)acetamidine + L-glutamate + ADP + phosphate + H(+) [RHEA:17129]
Step 2 of 2: phosphoribosylformylglycinamidine cyclo-ligase (EC 6.3.3.1). Genes: purM (APQ14_09055, A0A109D856)
  2-formamido-N(1)-(5-O-phospho-beta-D-ribosyl)acetamidine + ATP = 5-amino-1-(5-phospho-beta-D-ribosyl)imidazole + ADP + phosphate + H(+) [RHEA:23032]

Sub-pathway: 5-amino-1-(5-phospho-D-ribosyl)imidazole-4-carboxylate from 5-amino-1-(5-phospho-D-ribosyl)imidazole (N5-CAIR route)
Step 1 of 2: 5-(carboxyamino)imidazole ribonucleotide synthase (EC 6.3.4.18). Genes: purK (APQ14_13240, A0A120DFW9)
  5-amino-1-(5-phospho-beta-D-ribosyl)imidazole + hydrogencarbonate + ATP = 5-carboxyamino-1-(5-phospho-D-ribosyl)imidazole + ADP + phosphate + 2 H(+) [RHEA:19317]
Step 2 of 2: 5-(carboxyamino)imidazole ribonucleotide mutase (EC 5.4.99.18). Genes: purE (APQ14_13235, A0A120DFW1)
  5-carboxyamino-1-(5-phospho-D-ribosyl)imidazole + H(+) = 5-amino-1-(5-phospho-D-ribosyl)imidazole-4-carboxylate [RHEA:13193]

Sub-pathway: 5-amino-1-(5-phospho-D-ribosyl)imidazole-4-carboxamide from 5-amino-1-(5-phospho-D-ribosyl)imidazole-4-carboxylate
Step 1 of 2: phosphoribosylaminoimidazolesuccinocarboxamide synthase (EC 6.3.2.6). Genes: purC (APQ14_04305, A0A120DH07)
  5-amino-1-(5-phospho-D-ribosyl)imidazole-4-carboxylate + L-aspartate + ATP = (2S)-2-[5-amino-1-(5-phospho-beta-D-ribosyl)imidazole-4-carboxamido]succinate + ADP + phosphate + 2 H(+) [RHEA:22628]
Step 2 of 2: adenylosuccinate lyase (EC 4.3.2.2). Genes: APQ14_07280 (A0A120DGL9)
  (2S)-2-[5-amino-1-(5-phospho-beta-D-ribosyl)imidazole-4-carboxamido]succinate = 5-amino-1-(5-phospho-beta-D-ribosyl)imidazole-4-carboxamide + fumarate [RHEA:23920]
  N(6)-(1,2-dicarboxyethyl)-AMP = fumarate + AMP [RHEA:16853]

Sub-pathway: formate from 10-formyl-5,6,7,8-tetrahydrofolate
Step 1 of 1: formyltetrahydrofolate deformylase (EC 3.5.1.10). Genes: purU (APQ14_08590, A0A109D8K7)
  (6R)-10-formyltetrahydrofolate + H2O = (6S)-5,6,7,8-tetrahydrofolate + formate + H(+) [RHEA:19833]
